Organism: Capsella grandiflora
Source: PlantRegMap
Method: promoter scan with the factor's binding motif, no further support

Genes with the motif in their promoter (1102):
Cagra.0001s0014, Cagra.0003s0018, Cagra.0003s0028, Cagra.0003s0031, Cagra.0003s0040, Cagra.0004s0008, Cagra.0004s0015, Cagra.0004s0016, Cagra.0005s0007, Cagra.0005s0008, Cagra.0007s0009, Cagra.0007s0048, Cagra.0007s0055, Cagra.0007s0064, Cagra.0007s0079, Cagra.0013s0005, Cagra.0026s0003, Cagra.0026s0006, Cagra.0026s0017, Cagra.0026s0037, Cagra.0026s0050, Cagra.0026s0055, Cagra.0027s0008, Cagra.0049s0001, Cagra.0050s0026,
Cagra.0050s0074, Cagra.0050s0075, Cagra.0050s0084, Cagra.0050s0100, Cagra.0050s0104, Cagra.0050s0122, Cagra.0053s0001, Cagra.0053s0004, Cagra.0053s0026, Cagra.0056s0008, Cagra.0062s0006, Cagra.0062s0028, Cagra.0069s0006, Cagra.0080s0002, Cagra.0084s0075, Cagra.0084s0076, Cagra.0084s0083, Cagra.0096s0007, Cagra.0096s0041, Cagra.0096s0077, Cagra.0096s0085, Cagra.0104s0019, Cagra.0110s0010, Cagra.0114s0046, Cagra.0114s0054,
Cagra.0114s0067, Cagra.0120s0002, Cagra.0133s0006, Cagra.0133s0018, Cagra.0133s0034, Cagra.0133s0043, Cagra.0134s0005, Cagra.0134s0016, Cagra.0147s0029, Cagra.0154s0013, Cagra.0154s0019, Cagra.0154s0033, Cagra.0160s0007, Cagra.0173s0006, Cagra.0173s0016, Cagra.0179s0032, Cagra.0196s0005, Cagra.0202s0003, Cagra.0202s0057, Cagra.0228s0015, Cagra.0228s0017, Cagra.0228s0048, Cagra.0228s0057, Cagra.0228s0069, Cagra.0239s0006,
Cagra.0239s0008, Cagra.0239s0019, Cagra.0239s0020, Cagra.0239s0065, Cagra.0239s0073, Cagra.0244s0009, Cagra.0248s0013, Cagra.0248s0015, Cagra.0248s0111, Cagra.0255s0012, Cagra.0255s0013, Cagra.0255s0016, Cagra.0255s0017, Cagra.0255s0031, Cagra.0255s0032, Cagra.0255s0039, Cagra.0259s0003, Cagra.0268s0017, Cagra.0268s0018, Cagra.0277s0029, Cagra.0288s0012, Cagra.0301s0002, Cagra.0301s0024, Cagra.0301s0040, Cagra.0301s0075,
Cagra.0301s0078, Cagra.0301s0093, Cagra.0301s0094, Cagra.0301s0105, Cagra.0301s0112, Cagra.0316s0003, Cagra.0316s0023, Cagra.0316s0063, Cagra.0316s0072, Cagra.0327s0007, Cagra.0334s0005, Cagra.0334s0006, Cagra.0334s0022, Cagra.0342s0009, Cagra.0342s0030, Cagra.0342s0033, Cagra.0342s0041, Cagra.0342s0058, Cagra.0345s0008, Cagra.0352s0003, Cagra.0352s0004, Cagra.0352s0032, Cagra.0352s0034, Cagra.0352s0037, Cagra.0363s0001,
Cagra.0380s0021, Cagra.0380s0027, Cagra.0380s0044, Cagra.0380s0064, Cagra.0381s0013, Cagra.0389s0012, Cagra.0402s0022, Cagra.0402s0050, Cagra.0402s0051, Cagra.0402s0077, Cagra.0404s0013, Cagra.0407s0009, Cagra.0410s0004, Cagra.0410s0005, Cagra.0410s0014, Cagra.0418s0008, Cagra.0430s0021, Cagra.0430s0036, Cagra.0434s0052, Cagra.0434s0064, Cagra.0444s0001, Cagra.0447s0005, Cagra.0448s0005, Cagra.0450s0005, Cagra.0450s0006,
Cagra.0450s0016, Cagra.0450s0018, Cagra.0483s0017, Cagra.0483s0027, Cagra.0483s0029, Cagra.0483s0032, Cagra.0483s0052, Cagra.0483s0071, Cagra.0483s0077, Cagra.0483s0081, Cagra.0483s0087, Cagra.0484s0001, Cagra.0495s0002, Cagra.0495s0012, Cagra.0495s0030, Cagra.0495s0040, Cagra.0503s0004, Cagra.0534s0035, Cagra.0535s0005, Cagra.0542s0011, Cagra.0542s0035, Cagra.0551s0009, Cagra.0551s0013, Cagra.0551s0053, Cagra.0558s0005,
Cagra.0562s0034, Cagra.0562s0056, Cagra.0566s0013, Cagra.0566s0016, Cagra.0568s0069, Cagra.0568s0070, Cagra.0568s0081, Cagra.0568s0095, Cagra.0568s0103, Cagra.0568s0125, Cagra.0568s0126, Cagra.0568s0146, Cagra.0569s0001, Cagra.0578s0007, Cagra.0578s0012, Cagra.0578s0018, Cagra.0578s0065, Cagra.0578s0077, Cagra.0605s0045, Cagra.0605s0069, Cagra.0605s0107, Cagra.0609s0001, Cagra.0612s0001, Cagra.0612s0026, Cagra.0618s0001,
Cagra.0622s0003, Cagra.0628s0005, Cagra.0629s0019, Cagra.0635s0006, Cagra.0664s0009, Cagra.0664s0025, Cagra.0664s0026, Cagra.0664s0030, Cagra.0664s0059, Cagra.0664s0064, Cagra.0664s0070, Cagra.0664s0078, Cagra.0666s0010, Cagra.0666s0034, Cagra.0684s0012, Cagra.0684s0032, Cagra.0684s0041, Cagra.0686s0024, Cagra.0686s0026, Cagra.0686s0028, Cagra.0686s0079, Cagra.0690s0009, Cagra.0690s0011, Cagra.0690s0018, Cagra.0690s0030,
Cagra.0690s0032, Cagra.0690s0047, Cagra.0690s0054, Cagra.0691s0006, Cagra.0698s0019, Cagra.0698s0021, Cagra.0701s0016, Cagra.0701s0019, Cagra.0701s0030, Cagra.0706s0004, Cagra.0712s0040, Cagra.0716s0025, Cagra.0716s0034, Cagra.0716s0042, Cagra.0716s0053, Cagra.0716s0078, Cagra.0736s0037, Cagra.0753s0003, Cagra.0764s0006, Cagra.0769s0001, Cagra.0799s0006, Cagra.0799s0035, Cagra.0799s0055, Cagra.0799s0067, Cagra.0802s0010,
Cagra.0802s0011, Cagra.0805s0004, Cagra.0808s0016, Cagra.0812s0012, Cagra.0824s0030, Cagra.0824s0031, Cagra.0824s0053, Cagra.0824s0062, Cagra.0824s0063, Cagra.0824s0085, Cagra.0824s0086, Cagra.0824s0102, Cagra.0824s0121, Cagra.0824s0129, Cagra.0834s0019, Cagra.0834s0030, Cagra.0834s0050, Cagra.0844s0003, Cagra.0853s0001, Cagra.0860s0016, Cagra.0866s0001, Cagra.0876s0038, Cagra.0891s0049, Cagra.0891s0080, Cagra.0891s0092,
Cagra.0894s0010, Cagra.0894s0014, Cagra.0897s0004, Cagra.0897s0005, Cagra.0897s0007, Cagra.0897s0018, Cagra.0897s0019, Cagra.0897s0020, Cagra.0897s0033, Cagra.0897s0062, Cagra.0897s0093, Cagra.0906s0009, Cagra.0906s0017, Cagra.0906s0023, Cagra.0906s0027, Cagra.0906s0028, Cagra.0909s0007, Cagra.0909s0030, Cagra.0917s0004, Cagra.0917s0019, Cagra.0917s0022, Cagra.0917s0029, Cagra.0917s0071, Cagra.0925s0002, Cagra.0925s0024,
Cagra.0925s0025, Cagra.0925s0026, Cagra.0925s0032, Cagra.0925s0050, Cagra.0926s0009, Cagra.0926s0041, Cagra.0926s0046, Cagra.0926s0047, Cagra.0926s0049, Cagra.0926s0052, Cagra.0926s0065, Cagra.0926s0090, Cagra.0932s0003, Cagra.0932s0004, Cagra.0932s0005, Cagra.0946s0001, Cagra.0946s0007, Cagra.0946s0008, Cagra.0946s0023, Cagra.0952s0001, Cagra.0959s0001, Cagra.0993s0028, Cagra.0993s0037, Cagra.0993s0059, Cagra.0993s0077,
Cagra.0993s0099, Cagra.0993s0113, Cagra.1004s0003, Cagra.1004s0008, Cagra.1013s0016, Cagra.10198s0003, Cagra.10266s0001, Cagra.10304s0006, Cagra.10304s0007, Cagra.10347s0001, Cagra.1036s0004, Cagra.1036s0018, Cagra.1036s0056, Cagra.1036s0070, Cagra.10427s0013, Cagra.10427s0022, Cagra.1043s0038, Cagra.10445s0011, Cagra.10452s0001, Cagra.10510s0011, Cagra.10510s0012, Cagra.10519s0001, Cagra.1062s0013, Cagra.1062s0014, Cagra.1062s0025,
Cagra.1062s0047, Cagra.1062s0061, Cagra.10726s0002, Cagra.10726s0005, Cagra.10726s0016, Cagra.1080s0020, Cagra.10834s0002, Cagra.11075s0001, Cagra.1110s0004, Cagra.1110s0014, Cagra.1111s0004, Cagra.1111s0023, Cagra.1113s0008, Cagra.11216s0002, Cagra.1125s0012, Cagra.11305s0001, Cagra.11305s0002, Cagra.11315s0003, Cagra.1131s0002, Cagra.1131s0003, Cagra.1136s0012, Cagra.1136s0013, Cagra.1136s0016, Cagra.11433s0001, Cagra.1148s0012,
Cagra.1148s0013, Cagra.1148s0017, Cagra.1148s0021, Cagra.1150s0015, Cagra.11546s0014, Cagra.1157s0029, Cagra.11583s0002, Cagra.11928s0002, Cagra.1194s0001, Cagra.1194s0018, Cagra.1194s0024, Cagra.1194s0025, Cagra.12043s0001, Cagra.12076s0002, Cagra.1209s0005, Cagra.12114s0001, Cagra.1216s0007, Cagra.12206s0001, Cagra.12206s0002, Cagra.1225s0051, Cagra.1225s0078, Cagra.1225s0080, Cagra.1226s0062, Cagra.1226s0106, Cagra.12401s0001,
Cagra.12434s0001, Cagra.12458s0001, Cagra.12518s0001, Cagra.12588s0001, Cagra.12609s0004, Cagra.1261s0005, Cagra.1261s0013, Cagra.1261s0019, Cagra.1262s0023, Cagra.1268s0005, Cagra.1268s0018, Cagra.12696s0003, Cagra.1269s0002, Cagra.12778s0002, Cagra.12804s0004, Cagra.12893s0001, Cagra.12963s0002, Cagra.1305s0019, Cagra.1305s0024, Cagra.1305s0032, Cagra.13157s0003, Cagra.1317s0027, Cagra.1317s0036, Cagra.1317s0052, Cagra.1317s0057,
Cagra.1317s0070, Cagra.13191s0002, Cagra.13359s0001, Cagra.13360s0003, Cagra.13365s0007, Cagra.13574s0001, Cagra.1361s0019, Cagra.1361s0031, Cagra.1361s0042, Cagra.1361s0049, Cagra.1364s0008, Cagra.1365s0002, Cagra.1365s0004, Cagra.1365s0015, Cagra.1365s0020, Cagra.1365s0033, Cagra.1365s0034, Cagra.1365s0107, Cagra.1365s0110, Cagra.1365s0111, Cagra.1365s0118, Cagra.1365s0121, Cagra.1365s0126, Cagra.1367s0001, Cagra.13726s0002,
Cagra.13768s0010, Cagra.13768s0015, Cagra.13780s0001, Cagra.1378s0004, Cagra.1383s0016, Cagra.1383s0030, Cagra.1383s0054, Cagra.1383s0069, Cagra.1383s0078, Cagra.13895s0001, Cagra.13897s0001, Cagra.1390s0002, Cagra.1390s0004, Cagra.1390s0016, Cagra.1390s0035, Cagra.13923s0001, Cagra.1397s0001, Cagra.1398s0003, Cagra.1398s0028, Cagra.1398s0029, Cagra.1398s0030, Cagra.1398s0039, Cagra.1398s0040, Cagra.1398s0044, Cagra.1399s0002,
Cagra.14002s0008, Cagra.1401s0001, Cagra.14026s0003, Cagra.1410s0002, Cagra.14132s0001, Cagra.1424s0001, Cagra.1433s0007, Cagra.14341s0002, Cagra.14421s0001, Cagra.1443s0018, Cagra.1451s0006, Cagra.14571s0002, Cagra.14571s0010, Cagra.14923s0001, Cagra.14988s0001, Cagra.15017s0005, Cagra.15018s0005, Cagra.15036s0019, Cagra.15036s0052, Cagra.1504s0042, Cagra.1504s0055, Cagra.1504s0057, Cagra.1508s0016, Cagra.1508s0018, Cagra.1508s0019,
Cagra.1508s0025, Cagra.1508s0030, Cagra.1508s0036, Cagra.1508s0057, Cagra.1508s0064, Cagra.1508s0086, Cagra.1508s0120, Cagra.1508s0153, Cagra.15107s0001, Cagra.1511s0010, Cagra.15150s0003, Cagra.15150s0004, Cagra.15150s0005, Cagra.1517s0002, Cagra.15225s0001, Cagra.15225s0002, Cagra.1533s0003, Cagra.1535s0012, Cagra.1535s0016, Cagra.1549s0001, Cagra.15591s0002, Cagra.1561s0029, Cagra.1561s0030, Cagra.1561s0055, Cagra.1569s0001,
Cagra.1582s0012, Cagra.1582s0014, Cagra.15831s0001, Cagra.15853s0001, Cagra.15876s0001, Cagra.1587s0001, Cagra.15955s0001, Cagra.15967s0001, Cagra.16111s0004, Cagra.16111s0009, Cagra.1618s0014, Cagra.1619s0001, Cagra.1619s0002, Cagra.1626s0004, Cagra.1626s0015, Cagra.1626s0016, Cagra.1626s0035, Cagra.1626s0049, Cagra.1629s0023, Cagra.1629s0072, Cagra.1632s0026, Cagra.1632s0035, Cagra.1636s0007, Cagra.1637s0002, Cagra.1642s0064,
Cagra.16484s0001, Cagra.1655s0023, Cagra.1655s0032, Cagra.1655s0046, Cagra.1655s0047, Cagra.1655s0063, Cagra.1657s0003, Cagra.16581s0001, Cagra.1658s0001, Cagra.1658s0009, Cagra.1658s0011, Cagra.1659s0006, Cagra.16662s0001, Cagra.16662s0002, Cagra.1670s0007, Cagra.1670s0033, Cagra.1671s0003, Cagra.1671s0005, Cagra.1671s0009, Cagra.1671s0051, Cagra.1671s0106, Cagra.1671s0110, Cagra.1671s0112, Cagra.1671s0151, Cagra.1671s0179,
Cagra.1671s0182, Cagra.1671s0237, Cagra.1671s0265, Cagra.1671s0328, Cagra.1671s0329, Cagra.1671s0396, Cagra.1671s0403, Cagra.1695s0024, Cagra.1696s0035, Cagra.1696s0036, Cagra.1696s0038, Cagra.1696s0043, Cagra.1718s0015, Cagra.1718s0018, Cagra.17208s0001, Cagra.1725s0040, Cagra.1725s0130, Cagra.1725s0133, Cagra.17308s0002, Cagra.17308s0005, Cagra.17341s0002, Cagra.1735s0001, Cagra.1735s0008, Cagra.1742s0008, Cagra.1742s0021,
Cagra.1744s0015, Cagra.17450s0001, Cagra.1750s0002, Cagra.1757s0009, Cagra.1757s0010, Cagra.1757s0018, Cagra.1772s0030, Cagra.1777s0026, Cagra.1777s0034, Cagra.1777s0035, Cagra.17783s0001, Cagra.17899s0003, Cagra.17899s0004, Cagra.17944s0001, Cagra.18069s0001, Cagra.18121s0005, Cagra.1822s0011, Cagra.1822s0013, Cagra.1822s0019, Cagra.1822s0028, Cagra.1822s0029, Cagra.1822s0034, Cagra.1822s0089, Cagra.18243s0001, Cagra.1826s0001,
Cagra.18315s0002, Cagra.1838s0027, Cagra.1838s0028, Cagra.1838s0029, Cagra.18423s0001, Cagra.18464s0001, Cagra.18493s0001, Cagra.1850s0015, Cagra.1850s0023, Cagra.1850s0024, Cagra.18893s0001, Cagra.1890s0002, Cagra.1891s0003, Cagra.1891s0021, Cagra.1891s0026, Cagra.19062s0002, Cagra.1917s0011, Cagra.1917s0017, Cagra.19381s0001, Cagra.1952s0018, Cagra.1952s0023, Cagra.1952s0026, Cagra.1961s0017, Cagra.1961s0031, Cagra.1961s0054,
Cagra.1961s0058, Cagra.1961s0088, Cagra.1961s0093, Cagra.1968s0010, Cagra.1968s0011, Cagra.1968s0030, Cagra.1968s0045, Cagra.1968s0062, Cagra.1968s0066, Cagra.1968s0069, Cagra.1968s0086, Cagra.1968s0101, Cagra.1968s0106, Cagra.1968s0115, Cagra.1968s0143, Cagra.1972s0003, Cagra.19750s0001, Cagra.1986s0006, Cagra.20132s0006, Cagra.2021s0006, Cagra.2026s0015, Cagra.20532s0001, Cagra.20534s0001, Cagra.20583s0001, Cagra.20595s0001,
Cagra.20715s0001, Cagra.20753s0001, Cagra.20806s0001, Cagra.20852s0001, Cagra.2097s0018, Cagra.2097s0026, Cagra.2098s0037, Cagra.2098s0062, Cagra.21096s0001, Cagra.2117s0024, Cagra.2117s0026, Cagra.2117s0030, Cagra.2117s0033, Cagra.2117s0059, Cagra.2117s0060, Cagra.21181s0001, Cagra.2129s0014, Cagra.2145s0001, Cagra.2145s0002, Cagra.21579s0001, Cagra.21612s0001, Cagra.2171s0011, Cagra.2171s0012, Cagra.2175s0002, Cagra.2175s0019,
Cagra.2175s0024, Cagra.2179s0013, Cagra.2179s0052, Cagra.2179s0053, Cagra.2192s0002, Cagra.2197s0005, Cagra.2198s0001, Cagra.2213s0001, Cagra.2213s0005, Cagra.2230s0003, Cagra.2231s0022, Cagra.2233s0002, Cagra.2235s0017, Cagra.2235s0034, Cagra.2236s0032, Cagra.2236s0033, Cagra.2238s0006, Cagra.2238s0027, Cagra.2238s0039, Cagra.2240s0015, Cagra.2240s0027, Cagra.2240s0034, Cagra.2240s0038, Cagra.2240s0039, Cagra.2240s0046,
Cagra.2248s0025, Cagra.2248s0026, Cagra.2252s0001, Cagra.2252s0017, Cagra.2261s0003, Cagra.2281s0005, Cagra.2281s0021, Cagra.22929s0001, Cagra.22929s0002, Cagra.2306s0026, Cagra.2346s0024, Cagra.2350s0033, Cagra.2350s0037, Cagra.2350s0038, Cagra.2350s0076, Cagra.2350s0089, Cagra.23565s0012, Cagra.2369s0001, Cagra.23712s0001, Cagra.2374s0015, Cagra.2374s0047, Cagra.2374s0048, Cagra.2374s0049, Cagra.2374s0055, Cagra.2374s0067,
Cagra.2381s0018, Cagra.23824s0001, Cagra.2383s0009, Cagra.23981s0002, Cagra.24093s0001, Cagra.2418s0022, Cagra.2418s0029, Cagra.2418s0032, Cagra.2428s0006, Cagra.2428s0007, Cagra.24333s0002, Cagra.24333s0005, Cagra.2440s0002, Cagra.24523s0002, Cagra.2453s0002, Cagra.2453s0003, Cagra.2453s0011, Cagra.2460s0006, Cagra.24647s0001, Cagra.2468s0007, Cagra.2468s0008, Cagra.2489s0004, Cagra.2494s0001, Cagra.2494s0011, Cagra.2494s0012,
Cagra.2494s0016, Cagra.2495s0001, Cagra.2495s0013, Cagra.2495s0019, Cagra.2495s0029, Cagra.2515s0022, Cagra.2515s0039, Cagra.2515s0040, Cagra.2519s0020, Cagra.2519s0025, Cagra.2519s0043, Cagra.2519s0055, Cagra.25238s0001, Cagra.2542s0007, Cagra.25489s0010, Cagra.2564s0024, Cagra.2567s0002, Cagra.25738s0001, Cagra.25895s0002, Cagra.25917s0005, Cagra.25917s0006, Cagra.2622s0024, Cagra.2623s0001, Cagra.2623s0002, Cagra.2623s0004,
Cagra.2625s0004, Cagra.2636s0001, Cagra.2641s0004, Cagra.2641s0008, Cagra.2641s0016, Cagra.26484s0001, Cagra.26503s0001, Cagra.2653s0002, Cagra.26726s0001, Cagra.2673s0001, Cagra.2675s0008, Cagra.2692s0031, Cagra.27187s0001, Cagra.27189s0001, Cagra.27278s0001, Cagra.2776s0012, Cagra.2784s0004, Cagra.27949s0001, Cagra.28063s0002, Cagra.2826s0007, Cagra.2836s0001, Cagra.2848s0067, Cagra.2848s0068, Cagra.2848s0069, Cagra.2848s0082,
Cagra.2849s0011, Cagra.2849s0012, Cagra.2849s0016, Cagra.2849s0017, Cagra.28728s0001, Cagra.28793s0001, Cagra.2882s0005, Cagra.2925s0015, Cagra.2925s0045, Cagra.2935s0010, Cagra.2954s0003, Cagra.29644s0001, Cagra.2969s0007, Cagra.2969s0008, Cagra.2969s0009, Cagra.29993s0001, Cagra.30288s0001, Cagra.30350s0001, Cagra.3132s0012, Cagra.3132s0015, Cagra.3132s0024, Cagra.3132s0025, Cagra.3138s0002, Cagra.3160s0002, Cagra.3181s0007,
Cagra.3181s0014, Cagra.3181s0019, Cagra.3198s0002, Cagra.3217s0004, Cagra.3267s0001, Cagra.3271s0008, Cagra.3285s0001, Cagra.3285s0006, Cagra.3308s0001, Cagra.3346s0002, Cagra.3346s0029, Cagra.3348s0006, Cagra.3356s0059, Cagra.3356s0060, Cagra.3356s0087, Cagra.3359s0008, Cagra.3366s0013, Cagra.3371s0001, Cagra.3373s0022, Cagra.3373s0042, Cagra.3373s0051, Cagra.3373s0062, Cagra.3388s0006, Cagra.3413s0003, Cagra.3418s0008,
Cagra.3449s0005, Cagra.3501s0014, Cagra.3501s0031, Cagra.3501s0046, Cagra.3501s0096, Cagra.3501s0157, Cagra.3517s0023, Cagra.3517s0036, Cagra.3517s0042, Cagra.3517s0049, Cagra.3519s0008, Cagra.3519s0020, Cagra.3527s0013, Cagra.3527s0023, Cagra.3527s0061, Cagra.3545s0004, Cagra.3553s0002, Cagra.3568s0005, Cagra.3598s0014, Cagra.3631s0018, Cagra.3641s0009, Cagra.3652s0002, Cagra.3696s0012, Cagra.3706s0013, Cagra.3744s0004,
Cagra.3744s0005, Cagra.3744s0012, Cagra.3756s0012, Cagra.3756s0013, Cagra.3782s0008, Cagra.3790s0005, Cagra.3793s0012, Cagra.3793s0015, Cagra.3807s0004, Cagra.3807s0052, Cagra.3883s0001, Cagra.3899s0001, Cagra.3924s0019, Cagra.3930s0008, Cagra.3954s0005, Cagra.3954s0006, Cagra.3954s0024, Cagra.3976s0005, Cagra.3992s0001, Cagra.4003s0005, Cagra.4006s0014, Cagra.4006s0026, Cagra.4006s0037, Cagra.4006s0038, Cagra.4011s0001,
Cagra.4031s0004, Cagra.4031s0040, Cagra.4031s0053, Cagra.4082s0018, Cagra.4091s0014, Cagra.4091s0026, Cagra.4093s0026, Cagra.4093s0029, Cagra.4137s0006, Cagra.4138s0001, Cagra.4153s0021, Cagra.4190s0011, Cagra.4235s0006, Cagra.4243s0021, Cagra.4247s0012, Cagra.4247s0018, Cagra.4273s0002, Cagra.4290s0008, Cagra.4290s0019, Cagra.4326s0003, Cagra.4327s0006, Cagra.4327s0010, Cagra.4331s0005, Cagra.4395s0029, Cagra.4395s0030,
Cagra.4395s0031, Cagra.4395s0060, Cagra.4395s0072, Cagra.4395s0073, Cagra.4395s0102, Cagra.4395s0129, Cagra.4395s0135, Cagra.4395s0157, Cagra.4395s0170, Cagra.4395s0225, Cagra.4396s0049, Cagra.4396s0063, Cagra.4399s0010, Cagra.4539s0002, Cagra.4553s0007, Cagra.4553s0031, Cagra.4553s0032, Cagra.4609s0003, Cagra.4610s0002, Cagra.4714s0002, Cagra.4727s0001, Cagra.4739s0004, Cagra.4808s0001, Cagra.4845s0006, Cagra.4894s0020,
Cagra.4909s0008, Cagra.4909s0024, Cagra.4909s0025, Cagra.4909s0034, Cagra.4909s0046, Cagra.4925s0004, Cagra.4936s0002, Cagra.5017s0006, Cagra.5017s0009, Cagra.5069s0001, Cagra.5070s0010, Cagra.5070s0011, Cagra.5118s0017, Cagra.5118s0027, Cagra.5118s0031, Cagra.5118s0042, Cagra.5224s0001, Cagra.5249s0027, Cagra.5323s0004, Cagra.5323s0005, Cagra.5333s0001, Cagra.5346s0002, Cagra.5393s0002, Cagra.5414s0017, Cagra.5458s0001,
Cagra.5458s0002, Cagra.5458s0003, Cagra.5476s0003, Cagra.5494s0016, Cagra.5497s0023, Cagra.5518s0001, Cagra.5527s0002, Cagra.5557s0007, Cagra.5588s0017, Cagra.5597s0001, Cagra.5627s0001, Cagra.5641s0029, Cagra.5641s0030, Cagra.5646s0001, Cagra.5647s0021, Cagra.5647s0036, Cagra.5647s0049, Cagra.5647s0058, Cagra.5647s0060, Cagra.5862s0017, Cagra.5954s0010, Cagra.5959s0003, Cagra.6011s0024, Cagra.6013s0001, Cagra.6066s0005,
Cagra.6133s0011, Cagra.6133s0034, Cagra.6152s0001, Cagra.6152s0002, Cagra.6160s0015, Cagra.6160s0028, Cagra.6170s0006, Cagra.6254s0042, Cagra.6254s0044, Cagra.6254s0045, Cagra.6372s0002, Cagra.6396s0001, Cagra.6400s0002, Cagra.6415s0001, Cagra.6420s0004, Cagra.6456s0003, Cagra.6617s0008, Cagra.6617s0013, Cagra.6624s0012, Cagra.6624s0019, Cagra.6624s0041, Cagra.6652s0003, Cagra.6704s0005, Cagra.6788s0009, Cagra.6845s0021,
Cagra.6845s0026, Cagra.6925s0001, Cagra.6942s0033, Cagra.6943s0007, Cagra.6943s0008, Cagra.6943s0012, Cagra.6943s0023, Cagra.6952s0016, Cagra.7053s0023, Cagra.7094s0011, Cagra.7094s0015, Cagra.7167s0006, Cagra.7309s0002, Cagra.7352s0013, Cagra.7352s0018, Cagra.7423s0001, Cagra.7526s0027, Cagra.7534s0001, Cagra.7592s0001, Cagra.7623s0002, Cagra.7712s0002, Cagra.7750s0001, Cagra.7865s0008, Cagra.7865s0015, Cagra.7937s0002,
Cagra.8005s0002, Cagra.8111s0002, Cagra.8284s0003, Cagra.8372s0011, Cagra.8372s0012, Cagra.8372s0020, Cagra.8407s0001, Cagra.8407s0002, Cagra.8415s0002, Cagra.8472s0002, Cagra.8477s0009, Cagra.8563s0001, Cagra.8649s0003, Cagra.8658s0002, Cagra.8839s0001, Cagra.8839s0002, Cagra.8942s0001, Cagra.8996s0011, Cagra.9017s0009, Cagra.9128s0005, Cagra.9217s0020, Cagra.9415s0001, Cagra.9490s0006, Cagra.9514s0001, Cagra.9568s0006,
Cagra.9616s0005, Cagra.9801s0005

Regulon: Cagra.0769s0008 targets
